Gut microbiome atlas model msp_0239: genome-scale metabolic model of Sutterellaceae bacterium 4NBBH2 (metagenomic species pangenome msp_0239)
An automatically built model of a metagenomic species pangenome from the Human Gut Microbiome Atlas. It has no gene rules.

The model has 1561 reactions, 1551 metabolites and 0 genes. Metabolites by compartment: cytosol 1401, boundary 145, extracellular 4, extracellularC 1.
The model file names no subsystems; reactions are grouped by the subsystem or pathway that their identifiers have in BiGG, VMH, KEGG or MetaCyc, so a group may be only a fragment of its pathway.

Subsystems (reactions, genes):
- Reactions with no subsystem: 446, 0
- Transport: 158, 0
- Exchange and demand reactions: 136, 0
- Purine metabolism: 60, 0
- Pyrimidine metabolism: 47, 0
- Fatty acid biosynthesis: 41, 0
- Cysteine and methionine metabolism: 27, 0
- Glycine, serine and threonine metabolism: 22, 0
- Arginine and proline metabolism: 22, 0
- Porphyrin and chlorophyll metabolism: 19, 0
- Phenylalanine, tyrosine and tryptophan biosynthesis: 19, 0
- Lipopolysaccharide biosynthesis: 17, 0
- Aminoacyl-tRNA biosynthesis: 17, 0
- Alanine, aspartate and glutamate metabolism: 16, 0
- Terpenoid backbone biosynthesis: 16, 0
- Lysine biosynthesis: 15, 0
- One carbon pool by folate: 15, 0
- Nicotinate and nicotinamide metabolism: 14, 0
- Folate biosynthesis: 14, 0
- Ubiquinone and other terpenoid-quinone biosynthesis: 14, 0
- Valine, leucine and isoleucine biosynthesis: 13, 0
- Pantothenate and CoA biosynthesis: 12, 0
- Glycolysis / Gluconeogenesis: 12, 0
- Glycerophospholipid metabolism: 12, 0
- Glyoxylate and dicarboxylate metabolism: 11, 0
- Starch and sucrose metabolism: 11, 0
- Thiamine metabolism: 11, 0
- Histidine metabolism: 11, 0
- Amino sugar and nucleotide sugar metabolism: 10, 0
- Galactose metabolism: 10, 0
- Citrate cycle (TCA cycle): 10, 0
- Riboflavin metabolism: 9, 0
- Nitrogen metabolism: 9, 0
- Propanoate metabolism: 9, 0
- Glycerolipid metabolism: 9, 0
- Pentose phosphate pathway: 9, 0
- Drug metabolism - other enzymes: 9, 0
- Pentose and glucuronate interconversions: 8, 0
- Valine, leucine and isoleucine degradation: 8, 0
- Tryptophan metabolism: 8, 0
- Peptidoglycan biosynthesis: 8, 0
- Methane metabolism: 7, 0
- Pyruvate metabolism: 7, 0
- Benzoate degradation: 7, 0
- Fatty acid elongation: 7, 0
- Chloroalkane and chloroalkene degradation: 7, 0
- Vitamin B6 metabolism: 6, 0
- Glutathione metabolism: 6, 0
- Butanoate metabolism: 6, 0
- Sulfur metabolism: 5, 0
- Phenylalanine metabolism: 5, 0
- Fructose and mannose metabolism: 5, 0
- Streptomycin biosynthesis: 5, 0
- Cyanoamino acid metabolism: 5, 0
- Chlorocyclohexane and chlorobenzene degradation: 5, 0
- Carotenoid biosynthesis: 5, 0
- Fluorobenzoate degradation: 5, 0
- Aminobenzoate degradation: 4, 0
- Xylene degradation: 4, 0
- Limonene and pinene degradation: 4, 0
- Biosynthesis of vancomycin group antibiotics: 4, 0
- D-Glutamine and D-glutamate metabolism: 3, 0
- beta-Alanine metabolism: 3, 0
- Retinol metabolism: 3, 0
- Ascorbate and aldarate metabolism: 3, 0
- Sphingolipid metabolism: 3, 0
- Selenocompound metabolism: 3, 0
- Arachidonic acid metabolism: 3, 0
- alpha-Linolenic acid metabolism: 3, 0
- Nitrotoluene degradation: 3, 0
- Taurine and hypotaurine metabolism: 2, 0
- D-Alanine metabolism: 2, 0
- Phosphonate and phosphinate metabolism: 2, 0
- Carbon fixation in photosynthetic organisms: 2, 0
- Biotin metabolism: 2, 0
- Inositol phosphate metabolism: 2, 0
- Polycyclic aromatic hydrocarbon degradation: 2, 0
- L-idonate degradation: 2, 0
- Fatty Acid Degradation: 2, 0
- Penicillin and cephalosporin biosynthesis: 2, 0
- Lysine degradation: 2, 0
- Butirosin and neomycin biosynthesis: 2, 0
- Polyketide sugar unit biosynthesis: 2, 0
- Biosynthesis of type II polyketide products: 2, 0
- adenosylcobalamin biosynthesis II (aerobic): 2, 0
- tetrahydropteridine recycling: 2, 0
- Lipoic acid metabolism: 2, 0
- (aminomethyl)phosphonate degradation: 1, 0
- pyruvate fermentation to acetate and lactate I: 1, 0
- superoxide radicals degradation: 1, 0
- superpathway of chorismate metabolism: 1, 0
- S-methyl-5-thio-alpha-D-ribose 1-phosphate degradation II: 1, 0
- Tyrosine metabolism: 1, 0
- Synthesis and degradation of ketone bodies: 1, 0
- superpathway of (Kdo)2-lipid A biosynthesis: 1, 0
- sedoheptulose bisphosphate bypass: 1, 0
- C5-Branched dibasic acid metabolism: 1, 0
- L-lysine biosynthesis I: 1, 0
- L-carnitine degradation II: 1, 0
- L-cysteine degradation III: 1, 0
- superpathway of seleno-compound metabolism: 1, 0
- Caprolactam degradation: 1, 0
- arachidonate metabolites biosynthesis: 1, 0
- 4-hydroxymandelate degradation: 1, 0
- D-Arginine and D-ornithine metabolism: 1, 0
- lactose degradation II: 1, 0
- poly(ribitol phosphate) wall teichoic acid biosynthesis I (B. subtilis): 1, 0
- acetyl-CoA fermentation to butanoate II: 1, 0
- unsaturated, even numbered fatty acid beta-oxidation: 1, 0
- Biosynthesis of ansamycins: 1, 0
- Metabolism of xenobiotics by cytochrome P450: 1, 0
- kojibiose degradation: 1, 0
- oxalate degradation II: 1, 0
- long-chain fatty acid activation: 1, 0
- N-Glycan biosynthesis: 1, 0
- Ether lipid metabolism: 1, 0
- Glycosphingolipid biosynthesis - ganglio series: 1, 0
- UREA CYCLE: 1, 0
- vancomycin resistance I: 1, 0
- Biosynthesis of unsaturated fatty acids: 1, 0
- Styrene degradation: 1, 0
- Geraniol degradation: 1, 0
- heptadecane biosynthesis: 1, 0
- 9-decynoate biosynthesis: 1, 0
- superpathway of cytosolic glycolysis (plants), pyruvate dehydrogenase and TCA cycle: 1, 0
- superpathway of fatty acid biosynthesis II (plant): 1, 0
- palmitate biosynthesis I (animals and fungi): 1, 0
- superpathway of branched chain amino acid biosynthesis: 1, 0
- superpathway of methylglyoxal degradation: 1, 0
- superpathway of phospholipid biosynthesis I (bacteria): 1, 0
- Flavone and flavonol biosynthesis: 1, 0
- ketogluconate metabolism: 1, 0
- ATP biosynthesis: 1, 0
- L-leucine degradation I: 1, 0

Biomass reaction Biomass_Bacteria: 54.613 H2O + 59.98 ATP + 0.001787 NAD + 4.5e-05 NADH + 0.000335 NADPH + 0.000112 NADP + 0.000168 CoA + 0.01128 NH3 + 0.000223 FAD + 0.000223 Pyridoxal phosphate + 0.000223 S-Adenosyl-L-methionine + 0.000279 Acetyl-CoA + 0.2557 L-Glutamate + 0.000223 Heme + 0.003008 Mn2+ + 0.5953 Glycine + 0.003008 Zn2+ + 0.4991 L-Alanine + 0.2091 GTP + 0.3334 L-Lysine + 0.2342 L-Aspartate + 0.000223 GSH + 0.00376 Sulfate + 0.2874 L-Arginine + 0.1298 CTP + 0.2557 L-Glutamine + 0.2097 L-Serine + 0.000223 TPP + 0.003008 Cu2+ + 0.1493 L-Methionine + 0.1401 UTP + 0.004512 Ca2+ + 0.05523 L-Tryptophan + 0.18 L-Phenylalanine + 0.134 L-Tyrosine + 3.1e-05 Malonyl-CoA + 9.8e-05 Succinyl-CoA + 0.08899 L-Cysteine + 0.000223 Tetrahydrofolate + 0.004512 Cl- + 0.4378 L-Leucine + 0.02481 dATP + 0.03327 Putrescine + 0.0921 L-Histidine + 0.000223 5-10-Methylenetetrahydrofolate + 0.2148 L-Proline + 0.2342 L-Asparagine + 0.003008 Co2+ + 0.4119 L-Valine + 0.2465 L-Threonine + 0.000223 10-Formyltetrahydrofolate + 0.000223 Chorismate + 0.000223 Riboflavin + 0.02561 dGTP + 0.007519 Mg + 0.006744 Spermidine + 0.2823 L-Isoleucine + 0.000223 5-Methyltetrahydrofolate + 0.02561 dCTP + 0.02481 TTP + 0.000223 Siroheme + 5.5e-05 Bactoprenyl diphosphate + 0.006767 Fe2+ + 0.006767 fe3 + 0.001345 two linked disacharide tripeptide murein units (uncrosslinked, middle of chain) + 0.000605 two disacharide linked murein units, tripeptide crosslinked tetrapeptide (A2pm->D-ala) (middle of chain) + 0.005381 two linked disacharide tetrapeptide murein units (uncrosslinked, middle of chain) + 0.005448 two disacharide linked murein units, tetrapeptide corsslinked tetrapeptide (A2pm->D-ala) (middle of chain) + 0.000673 three disacharide linked murein units (tetrapeptide crosslinked tetrapeptide (A2pm->D-ala) & tetrapeptide corsslinked tetrapeptide (A2pm->D-ala)) (middle of chain) => 59.81 ADP + 58.8062 Phosphate + 0.7498 PPi + 59.81 H+ + Biomass